Organism: Mycolicibacterium insubricum. Proteins placed by automatic annotation (unreviewed entries).

Other members. Genes: BST26_17440 (A0A1X0D1R3)

Pathway: L-methionine biosynthesis via salvage pathway (amino-acid biosynthesis) in Mycolicibacterium insubricum.
